Pathway: Biosynthesis of various other secondary metabolites - Serratia ficaria
KEGG pathway sfj00997
Organism: Serratia ficaria (Prokaryotes > Bacteria > Enterobacteria > Serratia)
The steps and any description are KEGG's general ones. This genome's genes are matched to them by orthology.
Class: Metabolism > Biosynthesis of other secondary metabolites

## Paerucumarin biosynthesis, tyrosine => paerucumarin (module M01068, partly present)
Step 1: L-Tyrosine => (2S)-3-(4-Hydroxyphenyl)-2-isocyanopropanoate. L-Tyrosine + D-Ribulose 5-phosphate <=> (2S)-3-(4-Hydroxyphenyl)-2-isocyanopropanoate + Hydroxyacetone + Formaldehyde + Orthophosphate + H2O (R12150, EC 4.1.99.24). Catalysed by L-tyrosine isonitrile synthase: SAMEA4384070_0731.
Step 2: (2S)-3-(4-Hydroxyphenyl)-2-isocyanopropanoate => (2E)-3-(4-Hydroxyphenyl)-2-isocyanoprop-2-enoate. (2S)-3-(4-Hydroxyphenyl)-2-isocyanopropanoate + 2-Oxoglutarate + Oxygen <=> (2E)-3-(4-Hydroxyphenyl)-2-isocyanoprop-2-enoate + Succinate + CO2 + H2O (R12081, EC 1.14.20.9). Catalysed by L-tyrosine isonitrile desaturase/decarboxylase: SAMEA4384070_0732.
Step 3: (2E)-3-(4-Hydroxyphenyl)-2-isocyanoprop-2-enoate => Paerucumarin. Reaction R12884. No gene is listed for this step.

## Further reactions
  L-Lysine => N6-Hydroxy-L-lysine. L-Lysine + Oxygen + NADPH + H+ <=> N6-Hydroxy-L-lysine + NADP+ + H2O (R00448, EC 1.14.13.59). Catalysed by lysine N6-hydroxylase: iucD (SAMEA4384070_0951).
  N6-Hydroxy-L-lysine => N6-Acetyl-N6-hydroxy-L-lysine. Acetyl-CoA + N6-Hydroxy-L-lysine <=> CoA + N6-Acetyl-N6-hydroxy-L-lysine (R03168, EC 2.3.1.102). Catalysed by acetyl CoA:N6-hydroxylysine acetyl transferase: iucB (SAMEA4384070_0953).
  N6-Acetyl-N6-hydroxy-L-lysine => N2-Citryl-N6-acetyl-N6-hydroxy-L-lysine. Citrate + N6-Acetyl-N6-hydroxy-L-lysine + ATP <=> N2-Citryl-N6-acetyl-N6-hydroxy-L-lysine + AMP + Diphosphate (R10090, EC 6.3.2.38). Catalysed by N2-citryl-N6-acetyl-N6-hydroxylysine synthase: iucA (SAMEA4384070_0954).
  N2-Citryl-N6-acetyl-N6-hydroxy-L-lysine => Aerobactin. N2-Citryl-N6-acetyl-N6-hydroxy-L-lysine + N6-Acetyl-N6-hydroxy-L-lysine + ATP <=> Aerobactin + AMP + Diphosphate (R10091, EC 6.3.2.39). Catalysed by aerobactin synthase: iucC (SAMEA4384070_0952).
